Styrene degradation - Acinetobacter venetianus
KEGG pathway avz00643
Organism: Acinetobacter venetianus (Prokaryotes > Bacteria > other Gammaproteobacteria > Acinetobacter)
Genes are placed on KEGG's reference pathway by orthology. The organism may not use every step.
Only part of this genome's gene assignments is listed here.
Class: Metabolism > Xenobiotics biodegradation and metabolism

## Reactions
- 4-Fumarylacetoacetate => Fumarate + Acetoacetate. Acetoacetate + Fumarate <=> 4-Fumarylacetoacetate + H2O (R01364, EC 3.7.1.2). Catalysed by fumarylacetoacetase: fahA (HWI77_07365).
- Acrylamide => Acrylic acid. Acrylic acid + Ammonia <=> Acrylamide + H2O (R05551, EC 3.5.1.4). Catalysed by amidase: HWI77_07385.
- 2-Phenylacetamide => Phenylacetic acid. 2-Phenylacetamide + H2O <=> Phenylacetic acid + Ammonia (R02540, EC 3.5.1.4). Catalysed by amidase: HWI77_07385.
